Ascorbate and aldarate metabolism - Clostridium perfringens ATCC 13124
KEGG pathway cpf00053
Organism: Clostridium perfringens ATCC 13124 (Prokaryotes > Bacteria > Clostridia > Clostridium)
Genes are placed on KEGG's reference pathway by orthology. The organism may not use every step.
Class: Metabolism > Carbohydrate metabolism

Ascorbate degradation, ascorbate => D-xylulose-5P (module M00550, partly present)
(1) Ascorbate => L-Ascorbate 6-phosphate. Protein N(pi)-phospho-L-histidine + Ascorbate <=> Protein histidine + L-Ascorbate 6-phosphate (R07671, EC 2.7.1.194). Catalysed by ascorbate PTS system EIIA or EIIAB component: CPF_0501, CPF_0644; ascorbate PTS system EIIB component: CPF_0502, CPF_0646; ascorbate PTS system EIIC component: CPF_0503, CPF_0645.
(2) L-Ascorbate 6-phosphate => 3-Dehydro-L-gulonate 6-phosphate. L-Ascorbate 6-phosphate + H2O <=> 3-Dehydro-L-gulonate 6-phosphate (R07677, EC 3.1.1.-). Catalysed by L-ascorbate 6-phosphate lactonase: CPF_0643.
(3) 3-Dehydro-L-gulonate 6-phosphate => L-Xylulose 5-phosphate. Reaction R07125. No gene is listed for this step.
(4) L-Xylulose 5-phosphate => L-Ribulose 5-phosphate. L-Ribulose 5-phosphate <=> L-Xylulose 5-phosphate (R03244, EC 5.1.3.22). Catalysed by L-ribulose-5-phosphate 3-epimerase: CPF_0649.
(5) L-Ribulose 5-phosphate <=> D-Xylulose 5-phosphate (R05850, EC 5.1.3.4). Catalysed by L-ribulose-5-phosphate 4-epimerase: araD (CPF_0648).

Further reactions
* D-Glucuronolactone <=> D-Glucarate. D-Glucuronolactone + NAD+ + 2 H2O <=> D-Glucarate + NADH + H+ (R02957, EC 1.2.1.3). Catalysed by aldehyde dehydrogenase (NAD+): CPF_2610.
* 2,5-Dioxopentanoate <=> 2-Oxoglutarate. 2,5-Dioxopentanoate + NADP+ + H2O <=> 2-Oxoglutarate + NADPH + H+ (R00264, EC 1.2.1.3). Catalysed by aldehyde dehydrogenase (NAD+): CPF_2610.
